Protoporphyrin-IX biosynthesis in Ruegeria profundi

Class: Porphyrin-containing compound metabolism. Proteins placed by automatic annotation (unreviewed entries).

Sub-pathway: 5-aminolevulinate from glycine
Step 1 of 1: 5-aminolevulinate synthase (EC 2.3.1.37). Genes: AVO44_15990 (A0A0X3TS02), AVO44_06410 (A0A0X3TVS1), AVO44_02185 (A0A0X3U1Z8)
  succinyl-CoA + glycine + H(+) = 5-aminolevulinate + CO2 + CoA [RHEA:12921]

Sub-pathway: coproporphyrinogen-III from 5-aminolevulinate
Step 1 of 4: porphobilinogen synthase (EC 4.2.1.24). Genes: AVO44_01455 (A0A0X3U1M5)
  2 5-aminolevulinate = porphobilinogen + 2 H2O + H(+) [RHEA:24064]
Step 2 of 4: hydroxymethylbilane synthase (EC 2.5.1.61). Genes: hemC (AVO44_13705, A0A0X3TT42)
  4 porphobilinogen + H2O = hydroxymethylbilane + 4 NH4(+) [RHEA:13185]
Step 4 of 4: uroporphyrinogen decarboxylase (EC 4.1.1.37). Genes: hemE (AVO44_13710, A0A0X3TR42)
  uroporphyrinogen III + 4 H(+) = coproporphyrinogen III + 4 CO2 [RHEA:19865]

Sub-pathway: protoporphyrinogen-IX from coproporphyrinogen-III (AdoMet route)
Step 1 of 1: coproporphyrinogen dehydrogenase (EC 1.3.98.3). Genes: AVO44_11980 (A0A0X3TTR1)
  coproporphyrinogen III + 2 S-adenosyl-L-methionine = protoporphyrinogen IX + 2 5'-deoxyadenosine + 2 L-methionine + 2 CO2 [RHEA:15425]

Sub-pathway: protoporphyrin-IX from protoporphyrinogen-IX
Step 1 of 1. Genes: AVO44_17575 (A0A0X3TNN6)
  protoporphyrinogen IX + 3 A = protoporphyrin IX + 3 AH2 [RHEA:62000]
